Fatty acid beta-oxidation in Alcanivorax profundi

Class: Lipid metabolism. Proteins placed by automatic annotation (unreviewed entries).

Member: long-chain-acyl-CoA dehydrogenase (EC 1.3.8.8); medium-chain acyl-CoA dehydrogenase (EC 1.3.8.7). Genes: D4A39_02930 (A0A418Y2Q3)
  a long-chain 2,3-saturated fatty acyl-CoA + oxidized [electron-transfer flavoprotein] + H(+) = a long-chain (2E)-enoyl-CoA + reduced [electron-transfer flavoprotein] [RHEA:17721]
  a medium-chain 2,3-saturated fatty acyl-CoA + oxidized [electron-transfer flavoprotein] + H(+) = a medium-chain (2E)-enoyl-CoA + reduced [electron-transfer flavoprotein] [RHEA:14477]
Member: acetyl-CoA C-acyltransferase (EC 2.3.1.16). Genes: fadA (D4A39_11675, A0A418XX10)
  an acyl-CoA + acetyl-CoA = a 3-oxoacyl-CoA + CoA [RHEA:21564]
Member: 3-hydroxyacyl-CoA dehydrogenase (EC 1.1.1.35). Genes: fadB (D4A39_11680, A0A418XX19), D4A39_12250 (A0A418XXA7), D4A39_12535 (A0A418XXG7)
  a (3S)-3-hydroxyacyl-CoA + NAD(+) = a 3-oxoacyl-CoA + NADH + H(+) [RHEA:22432]
Other members. Genes: D4A39_15700 (A0A418XU50), D4A39_13710 (A0A418XVT8)
